Organism: Streptomyces kanasensis. Proteins placed by automatic annotation (unreviewed entries).

Sub-pathway: glycine from L-threonine
Step 1 of 2: L-threonine 3-dehydrogenase (EC 1.1.1.103). Genes: tdh (ATE80_08835, A0A100Y7N9)
  L-threonine + NAD(+) = (2S)-2-amino-3-oxobutanoate + NADH + H(+) [RHEA:13161]
Step 2 of 2: glycine C-acetyltransferase (EC 2.3.1.29). Genes: kbl (ATE80_08840, A0A100Y7Q3)
  glycine + acetyl-CoA = (2S)-2-amino-3-oxobutanoate + CoA [RHEA:20736]

Pathway: L-threonine degradation via oxydo-reductase pathway (amino-acid degradation) in Streptomyces kanasensis.
